MapMan bin: Photosynthesis > calvin cycle > ribulose-1,5-bisphosphat carboxylase/oxygenase (RuBisCo) activity > RuBisCo regulation
Species: Magnolia biondii
Database: MapMan bin assignment (PLAZA 5.0)
Identifier: 1.2.1.3
Parent bin: Photosynthesis > calvin cycle > ribulose-1,5-bisphosphat carboxylase/oxygenase (RuBisCo) activity
Child terms with annotated genes: Photosynthesis > calvin cycle > ribulose-1,5-bisphosphat carboxylase/oxygenase (RuBisCo) activity > RuBisCo regulation > lysine N-methyltransferase (RbcMT) (1); Photosynthesis > calvin cycle > ribulose-1,5-bisphosphat carboxylase/oxygenase (RuBisCo) activity > RuBisCo regulation > ATP-dependent activase (RCA) (3); Photosynthesis > calvin cycle > ribulose-1,5-bisphosphat carboxylase/oxygenase (RuBisCo) activity > RuBisCo regulation > xylulose-1,5-bisphosphate phosphatase (CbbY) (1); Photosynthesis > calvin cycle > ribulose-1,5-bisphosphat carboxylase/oxygenase (RuBisCo) activity > RuBisCo regulation > carboxy-D-arabinitol-1-phosphatase (CA1PP) (1); Photosynthesis > calvin cycle > ribulose-1,5-bisphosphat carboxylase/oxygenase (RuBisCo) activity > RuBisCo regulation > rbcL-mRNA stability factor (MRL1) (1)

Photosynthesis > calvin cycle > ribulose-1,5-bisphosphat carboxylase/oxygenase (RuBisCo) activity > RuBisCo regulation > lysine N-methyltransferase (RbcMT) (1):
MBI02_g14233_MAGBIO

Photosynthesis > calvin cycle > ribulose-1,5-bisphosphat carboxylase/oxygenase (RuBisCo) activity > RuBisCo regulation > ATP-dependent activase (RCA) (3):
- MBI05_g35194_MAGBIO
- MBI14_g11607_MAGBIO
- MBI17_g17487_MAGBIO

Photosynthesis > calvin cycle > ribulose-1,5-bisphosphat carboxylase/oxygenase (RuBisCo) activity > RuBisCo regulation > xylulose-1,5-bisphosphate phosphatase (CbbY) (1):
- MBI08_g18358_MAGBIO

Photosynthesis > calvin cycle > ribulose-1,5-bisphosphat carboxylase/oxygenase (RuBisCo) activity > RuBisCo regulation > carboxy-D-arabinitol-1-phosphatase (CA1PP) (1):
- MBI17_g11652_MAGBIO

Photosynthesis > calvin cycle > ribulose-1,5-bisphosphat carboxylase/oxygenase (RuBisCo) activity > RuBisCo regulation > rbcL-mRNA stability factor (MRL1) (1):
MBI09_g26149_MAGBIO
